One subsystem of AGORA2 Aeromonas media ARB13, a genome-scale metabolic model of Aeromonas media ARB13, version 2.01: 8 reactions and 9 genes.

- Acetyl-CoA + Butanoyl-CoA <-> 3-Oxohexanoyl-CoA + CoA in the cytosol. acetyl-CoA C-acyltransferase (butanoyl-CoA) (r) (EC 2.3.1.16), encoded by (Aeromonas_media_ARB13__.RAST.CDS.1467 or Aeromonas_media_ARB13__.RAST.CDS.618) or (Aeromonas_media_ARB13__.RAST.CDS.1467 or Aeromonas_media_ARB13__.RAST.CDS.1454 or Aeromonas_media_ARB13__.RAST.CDS.618). MetaNetX MNXR343.
- Acetyl-CoA + Hexanoyl-CoA (n-C6:0CoA) <-> 3-Oxooctanoyl-CoA + CoA in the cytosol. acetyl-CoA C-acyltransferase (hexanoyl-CoA) (r) (EC 2.3.1.16), encoded by Aeromonas_media_ARB13__.RAST.CDS.618 or Aeromonas_media_ARB13__.RAST.CDS.1467. MetaNetX MNXR344.
- Acetyl-CoA + Octanoyl-CoA (n-C8:0CoA) <-> 3-Oxodecanoyl-CoA + CoA in the cytosol. acetyl-CoA C-acyltransferase (octanoyl-CoA) (r) (EC 2.3.1.16), encoded by Aeromonas_media_ARB13__.RAST.CDS.1467 or Aeromonas_media_ARB13__.RAST.CDS.618. MetaNetX MNXR345.
- Acetyl-CoA + Decanoyl-CoA (n-C10:0CoA) <-> 3-Oxododecanoyl-CoA + CoA in the cytosol. acetyl-CoA C-acyltransferase (decanoyl-CoA) (r) (EC 2.3.1.16), encoded by Aeromonas_media_ARB13__.RAST.CDS.1467 or Aeromonas_media_ARB13__.RAST.CDS.618. MetaNetX MNXR346.
- Acetyl-CoA + Dodecanoyl-CoA (n-C12:0CoA) <-> 3-Oxotetradecanoyl-CoA + CoA in the cytosol. acetyl-CoA C-acyltransferase (dodecanoyl-CoA) (r) (EC 2.3.1.16), encoded by Aeromonas_media_ARB13__.RAST.CDS.1467 or Aeromonas_media_ARB13__.RAST.CDS.618. MetaNetX MNXR347.
- Acetyl-CoA + Tetradecanoyl-CoA (n-C14:0CoA) <-> 3-oxopalmitoyl-CoA(4-) + CoA in the cytosol. acetyl-CoA C-acyltransferase (tetradecanoyl-CoA) (r) (EC 2.3.1.16), encoded by Aeromonas_media_ARB13__.RAST.CDS.618 or Aeromonas_media_ARB13__.RAST.CDS.1467. MetaNetX MNXR348.
- acyl carrier protein + Acetyl-CoA <-> Acetyl-ACP + CoA in the cytosol. Acetyl Coenzyme A Acp Transacylase (EC 2.3.1.38), encoded by (Aeromonas_media_ARB13__.RAST.CDS.2784 or Aeromonas_media_ARB13__.RAST.CDS.3077) and (Aeromonas_media_ARB13__.RAST.CDS.1684 or Aeromonas_media_ARB13__.RAST.CDS.2909 or Aeromonas_media_ARB13__.RAST.CDS.2788). MetaNetX MNXR35617.
- acyl carrier protein + Malonyl-CoA <-> CoA + Malonyl-[acyl-carrier protein] in the cytosol. Malonyl Coenzyme A-Acp Transacylase (EC 2.3.1.85), encoded by Aeromonas_media_ARB13__.RAST.CDS.2787. MetaNetX MNXR35619.

Subsystem: Fatty acid oxidation